Coenzyme metabolism > phylloquinone biosynthesis
Fragaria vesca, MapMan bin assignment (PLAZA 5.0)

Identifier: 7.14
Parent bin: Coenzyme metabolism
Child terms with annotated genes: Coenzyme metabolism > phylloquinone biosynthesis > salvage phytyl-diphosphate biosynthesis (1); Coenzyme metabolism > phylloquinone biosynthesis > isochorismate synthase (ICS) (1); Coenzyme metabolism > phylloquinone biosynthesis > multifunctional phylloquinone biosynthesis protein (PHYLLO) (1); Coenzyme metabolism > phylloquinone biosynthesis > 2-succinylbenzoate:CoA ligase (MenE) (1); Coenzyme metabolism > phylloquinone biosynthesis > 1,4-dihydroxy-2-naphthoyl-CoA synthase (MenB/DHNS) (1); Coenzyme metabolism > phylloquinone biosynthesis > 1,4-dihydroxy-2-naphthoyl-CoA thioesterase (MenH/DHNAT) (2); Coenzyme metabolism > phylloquinone biosynthesis > 1,4-dihydroxy-2-naphtoate-phytyltransferase (MenA/ABC4) (1); Coenzyme metabolism > phylloquinone biosynthesis > 2-phytyl-1,4-naphthoquinone methyltransferase (MenG) (2)

Coenzyme metabolism > phylloquinone biosynthesis > salvage phytyl-diphosphate biosynthesis (1):
- FvH4_3g17770

Coenzyme metabolism > phylloquinone biosynthesis > isochorismate synthase (ICS) (1):
- FvH4_5g15420

Coenzyme metabolism > phylloquinone biosynthesis > multifunctional phylloquinone biosynthesis protein (PHYLLO) (1):
FvH4_4g28800

Coenzyme metabolism > phylloquinone biosynthesis > 2-succinylbenzoate:CoA ligase (MenE) (1):
FvH4_3g10160

Coenzyme metabolism > phylloquinone biosynthesis > 1,4-dihydroxy-2-naphthoyl-CoA synthase (MenB/DHNS) (1):
FvH4_4g34130

Coenzyme metabolism > phylloquinone biosynthesis > 1,4-dihydroxy-2-naphthoyl-CoA thioesterase (MenH/DHNAT) (2):
FvH4_4g21740, FvH4_4g21730

Coenzyme metabolism > phylloquinone biosynthesis > 1,4-dihydroxy-2-naphtoate-phytyltransferase (MenA/ABC4) (1):
- FvH4_6g33511

Coenzyme metabolism > phylloquinone biosynthesis > 2-phytyl-1,4-naphthoquinone methyltransferase (MenG) (2):
FvH4_4g26060, FvH4_4g26080
